Organism: Brassica napus
Source: MapMan bin assignment (PLAZA 5.0)

Subgroup 1 (12):
A10p24770, A09p06240, C03p07070, C02p59680, C04p55250, A02p01990, A02p39820, C02p06200, C09p63600, C09p06890, A04p19640, A03p06020

Subgroup 2 (8):
A01p06180, A02p11130, A09p55710, A10p10850, C01p06810, C02p18450, C08p38710, C09p43190

Arabinosyltransferase (5):
C04p12510, C04p64420, A04p27010, C04p13130, A05p10120

Arabinosyltransferase (5):
C06p32840, A06p15520, A08p29820, C05p17760, C08p19430

Subgroup 5 (17):
C06p48830, C05p23670, A09p40510, A07p13350, A07p13550, A07p29220, C01p15000, C07p19970, C03p72110, C06p33110, C03p64180, A06p19770, A01p12410, C08p22540, A08p27750, A07p40460, A06p29290

MapMan bin: Protein modification > glycosylation > O-linked glycosylation > hydroxyproline O-linked glycosylation
Identifier: 18.1.2.1
Parent bin: Protein modification > glycosylation > O-linked glycosylation
Child terms with annotated genes: Protein modification > glycosylation > O-linked glycosylation > hydroxyproline O-linked glycosylation > hydroxyproline-O-arabinosyltransferase (HPAT) (12); Protein modification > glycosylation > O-linked glycosylation > hydroxyproline O-linked glycosylation > hydroxyproline-O-galactosyltransferase (HPGT) (8); Protein modification > glycosylation > O-linked glycosylation > hydroxyproline O-linked glycosylation > arabinosyltransferase (XEG113) (5); Protein modification > glycosylation > O-linked glycosylation > hydroxyproline O-linked glycosylation > arabinosyltransferase (RRA) (5); Protein modification > glycosylation > O-linked glycosylation > hydroxyproline O-linked glycosylation > hydroxyproline-O-galactosyltransferase (GALT) (17)
